A KEGG organism pathway
Organism: Vulcanimicrobium alpinum (Prokaryotes > Bacteria > Vulcanimicrobiota > Vulcanimicrobium)
Derived from the reference map by orthology, which does not show that the pathway is active here.

[Reactions]
  Hydroxyproline <=> cis-4-Hydroxy-D-proline (R03296, EC 5.1.1.8). Catalysed by 4-hydroxyproline epimerase: WPS_13870.
  L-Alanine <=> D-Alanine (R00401, EC 5.1.1.1). Catalysed by alanine racemase: WPS_03930, WPS_31840.
  D-Alanine => D-Alanyl-D-alanine. ATP + 2 D-Alanine <=> ADP + Orthophosphate + D-Alanyl-D-alanine (R01150, EC 6.3.2.4). Catalysed by D-alanine-D-alanine ligase: ddl (WPS_32020).
  D-Glutamine => D-Glutamate. D-Glutamine + H2O <=> D-Glutamate + Ammonia (R01579, EC 3.5.1.2). Catalysed by phosphoribosylformylglycinamidine synthase subunit PurQ / glutaminase: WPS_12320.
  D-Glutamate => UDP-N-acetylmuramoyl-L-alanyl-D-glutamate. ATP + UDP-N-acetylmuramoyl-L-alanine + D-Glutamate <=> ADP + Orthophosphate + UDP-N-acetylmuramoyl-L-alanyl-D-glutamate (R02783, EC 6.3.2.9). Catalysed by UDP-N-acetylmuramoylalanine--D-glutamate ligase: murD (WPS_32070).
  D-Glutamate => N-Acetyl-D-glutamate. D-Glutamate + Acetyl-CoA <=> N-Acetyl-D-glutamate + CoA (R13096, EC 2.3.1.-). Catalysed by D-glutamate N-acetyltransferase: WPS_34560.
  N-Acetyl-D-glutamate <=> N-Acetyl-L-glutamate (R13097, EC 5.1.1.25). Catalysed by L-Ala-D/L-Glu epimerase / N-acetyl-D-glutamate racemase: WPS_34550.
  L-Glutamate <=> D-Glutamate (R00260, EC 5.1.1.3). Catalysed by glutamate racemase: murI (WPS_11400).
  LL-2,6-Diaminoheptanedioate <=> meso-2,6-Diaminoheptanedioate (R02735, EC 5.1.1.7). Catalysed by diaminopimelate epimerase: WPS_10840.
  meso-2,6-Diaminoheptanedioate => L-Lysine. meso-2,6-Diaminoheptanedioate <=> L-Lysine + CO2 (R00451, EC 4.1.1.20). Catalysed by diaminopimelate decarboxylase: lysA (WPS_34920).
  D-Lysine <=> (2R,5S)-2,5-Diaminohexanoate (R02852, EC 5.4.3.3). Catalysed by beta-lysine 5,6-aminomutase alpha subunit: WPS_29200; beta-lysine 5,6-aminomutase beta subunit: WPS_29190.

Name of this pathway: D-Amino acid metabolism - Vulcanimicrobium alpinum
KEGG pathway vab00470
Class: Metabolism > Metabolism of other amino acids
